MapMan bin: Photosynthesis > photophosphorylation > photosystem II > PS-II complex > reaction center complex > component PsbI
Species: Coffea canephora
Database: MapMan bin assignment (PLAZA 5.0)
Identifier: 1.1.1.2.1.6
Parent bin: Photosynthesis > photophosphorylation > photosystem II > PS-II complex > reaction center complex

Genes assigned to this bin (1):
- Cc02_g24890
